Selenocysteinyl-tRNA(Sec) biosynthesis in Sporomusa termitida

Class: Aminoacyl-tRNA biosynthesis. Proteins placed by automatic annotation (unreviewed entries).

Sub-pathway: L-seryl-tRNA(Sec) from L-serine and tRNA(Sec)
Step 1 of 1: serine--tRNA ligase (EC 6.1.1.11). Genes: serS (SPTER_42970, A0A517E025)
  tRNA(Ser) + L-serine + ATP = L-seryl-tRNA(Ser) + AMP + diphosphate + H(+) [RHEA:12292]
  tRNA(Sec) + L-serine + ATP = L-seryl-tRNA(Sec) + AMP + diphosphate + H(+) [RHEA:42580]

Sub-pathway: selenocysteinyl-tRNA(Sec) from L-seryl-tRNA(Sec) (bacterial route)
Step 1 of 1: L-seryl-tRNA(Sec) selenium transferase (EC 2.9.1.1). Genes: selA (SPTER_45440, A0A517E0E7)
  L-seryl-tRNA(Sec) + selenophosphate + H(+) = L-selenocysteinyl-tRNA(Sec) + phosphate [RHEA:22728]
